Organism: Massilia eburnea. Proteins placed by automatic annotation (unreviewed entries).

Sub-pathway: sulfite from sulfate
Step 1 of 3: sulfate adenylyltransferase (EC 2.7.7.4). Genes: cysD (GM658_26165, A0A6L6QPT4)
  sulfate + ATP + H(+) = adenosine 5'-phosphosulfate + diphosphate [RHEA:18133]
Step 1 of 3: sulfate adenylyltransferase (EC 2.7.7.4); adenylyl-sulfate kinase (EC 2.7.1.25). Genes: cysN (GM658_26170, A0A6L6QPH3)
  sulfate + ATP + H(+) = adenosine 5'-phosphosulfate + diphosphate [RHEA:18133]
  adenosine 5'-phosphosulfate + ATP = 3'-phosphoadenylyl sulfate + ADP + H(+) [RHEA:24152]
Step 2 of 3: adenylyl-sulfate kinase (EC 2.7.1.25). Genes: cysC (GM658_17150, A0A6L6QKZ9)
  adenosine 5'-phosphosulfate + ATP = 3'-phosphoadenylyl sulfate + ADP + H(+) [RHEA:24152]

Pathway: hydrogen sulfide biosynthesis (sulfur metabolism) in Massilia eburnea.
